DTDP-L-rhamnose biosynthesis in Actinocorallia herbida

Class: Carbohydrate biosynthesis. Proteins placed by automatic annotation (unreviewed entries).

Member: dTDP-4-dehydrorhamnose 3,5-epimerase (EC 5.1.3.13). Genes: EDD29_0207 (A0A3N1CNJ0)
  dTDP-4-dehydro-6-deoxy-alpha-D-glucose = dTDP-4-dehydro-beta-L-rhamnose [RHEA:16969]
Other members. Genes: EDD29_0235 (A0A3N1CN68)
